# Fgfr3
Organism: Rattus norvegicus (translated from human by orthology)
Modification: phosphorylation
Evidence: text mining, prediction, high-throughput screens or automatic expansion of pathway diagrams; not curated as such by hand; the effect may be indirect

Proteins and sites reported downstream:
1. Dyrk1a: Tyr145 [KEA; PMID 17570479]
2. Ptk2: Tyr576 [RLIMS-P; PMID 29242050]